Phospholipid metabolism in Roseicyclus mahoneyensis

Class: Lipid metabolism. Proteins placed by automatic annotation (unreviewed entries).

Member: acyl phosphate:glycerol-3-phosphate acyltransferase (EC 2.3.1.275). Genes: plsY (C7455_106176, A0A316GH68)
  an acyl phosphate + sn-glycerol 3-phosphate = a 1-acyl-sn-glycero-3-phosphate + phosphate [RHEA:34075]
Member: phosphate acyltransferase (EC 2.3.1.274). Genes: plsX (C7455_101876, A0A316GQ44)
  a fatty acyl-[ACP] + phosphate = an acyl phosphate + holo-[ACP] [RHEA:42292]
